MapMan bin: Protein biosynthesis > ribosome biogenesis > small ribosomal subunit (SSU) > SSU processome > pre-40S ribosomal subunit nuclear assembly
Species: Malus domestica
Database: MapMan bin assignment (PLAZA 5.0)
Identifier: 17.1.3.2.1
Parent bin: Protein biosynthesis > ribosome biogenesis > small ribosomal subunit (SSU) > SSU processome
Child terms with annotated genes: Protein biosynthesis > ribosome biogenesis > small ribosomal subunit (SSU) > SSU processome > pre-40S ribosomal subunit nuclear assembly > MPP10 module (7); Protein biosynthesis > ribosome biogenesis > small ribosomal subunit (SSU) > SSU processome > pre-40S ribosomal subunit nuclear assembly > assembly factor (UTP7) (2); Protein biosynthesis > ribosome biogenesis > small ribosomal subunit (SSU) > SSU processome > pre-40S ribosomal subunit nuclear assembly > assembly factor (UTP14) (2); Protein biosynthesis > ribosome biogenesis > small ribosomal subunit (SSU) > SSU processome > pre-40S ribosomal subunit nuclear assembly > assembly factor (UTP11) (5); Protein biosynthesis > ribosome biogenesis > small ribosomal subunit (SSU) > SSU processome > pre-40S ribosomal subunit nuclear assembly > assembly factor (NOC4) (3); Protein biosynthesis > ribosome biogenesis > small ribosomal subunit (SSU) > SSU processome > pre-40S ribosomal subunit nuclear assembly > assembly factor (SWA3/RH36) (1); Protein biosynthesis > ribosome biogenesis > small ribosomal subunit (SSU) > SSU processome > pre-40S ribosomal subunit nuclear assembly > assembly factor (FAP7) (1); Protein biosynthesis > ribosome biogenesis > small ribosomal subunit (SSU) > SSU processome > pre-40S ribosomal subunit nuclear assembly > UtpA module (5); Protein biosynthesis > ribosome biogenesis > small ribosomal subunit (SSU) > SSU processome > pre-40S ribosomal subunit nuclear assembly > UtpB module (10); Protein biosynthesis > ribosome biogenesis > small ribosomal subunit (SSU) > SSU processome > pre-40S ribosomal subunit nuclear assembly > UtpC module (4); Protein biosynthesis > ribosome biogenesis > small ribosomal subunit (SSU) > SSU processome > pre-40S ribosomal subunit nuclear assembly > assembly factor (ENP1) (2); Protein biosynthesis > ribosome biogenesis > small ribosomal subunit (SSU) > SSU processome > pre-40S ribosomal subunit nuclear assembly > assembly factor (UTP2/NOP14) (2); Protein biosynthesis > ribosome biogenesis > small ribosomal subunit (SSU) > SSU processome > pre-40S ribosomal subunit nuclear assembly > assembly factor (Sof1) (2); Protein biosynthesis > ribosome biogenesis > small ribosomal subunit (SSU) > SSU processome > pre-40S ribosomal subunit nuclear assembly > assembly factor (Rrp9/YAO1) (2); Protein biosynthesis > ribosome biogenesis > small ribosomal subunit (SSU) > SSU processome > pre-40S ribosomal subunit nuclear assembly > assembly factor (RRP5) (4)

Protein biosynthesis > ribosome biogenesis > small ribosomal subunit (SSU) > SSU processome > pre-40S ribosomal subunit nuclear assembly > MPP10 module (7):
- MD01G1006000
- MD05G1030400
- MD06G1172400
- MD09G1075700
- MD10G1031800
- MD14G1178200
- MD17G1066400

Protein biosynthesis > ribosome biogenesis > small ribosomal subunit (SSU) > SSU processome > pre-40S ribosomal subunit nuclear assembly > assembly factor (UTP7) (2):
- MD07G1075700
- MD13G1165600

Protein biosynthesis > ribosome biogenesis > small ribosomal subunit (SSU) > SSU processome > pre-40S ribosomal subunit nuclear assembly > assembly factor (UTP14) (2):
- MD11G1308900
- MD03G1289000

Protein biosynthesis > ribosome biogenesis > small ribosomal subunit (SSU) > SSU processome > pre-40S ribosomal subunit nuclear assembly > assembly factor (UTP11) (5):
MD03G1213500, MD11G1228400, MD11G1228500, MD11G1228700, MD15G1425000

Protein biosynthesis > ribosome biogenesis > small ribosomal subunit (SSU) > SSU processome > pre-40S ribosomal subunit nuclear assembly > assembly factor (NOC4) (3):
- MD11G1014400
- MD05G1138800
- MD10G1141700

Protein biosynthesis > ribosome biogenesis > small ribosomal subunit (SSU) > SSU processome > pre-40S ribosomal subunit nuclear assembly > assembly factor (SWA3/RH36) (1):
MD10G1209000

Protein biosynthesis > ribosome biogenesis > small ribosomal subunit (SSU) > SSU processome > pre-40S ribosomal subunit nuclear assembly > assembly factor (FAP7) (1):
- MD10G1078500

Protein biosynthesis > ribosome biogenesis > small ribosomal subunit (SSU) > SSU processome > pre-40S ribosomal subunit nuclear assembly > UtpA module (5):
MD03G1274200 MD07G1249300 MD08G1080300 MD11G1296600 MD15G1067400

Protein biosynthesis > ribosome biogenesis > small ribosomal subunit (SSU) > SSU processome > pre-40S ribosomal subunit nuclear assembly > UtpB module (10):
MD01G1236400, MD05G1205400, MD07G1309100, MD08G1079900, MD10G1192400, MD12G1106200, MD13G1232300, MD15G1066800, MD16G1237800, MD17G1203900

Protein biosynthesis > ribosome biogenesis > small ribosomal subunit (SSU) > SSU processome > pre-40S ribosomal subunit nuclear assembly > UtpC module (4):
- MD15G1261100
- MD17G1070200
- MD02G1146900
- MD09G1079700

Protein biosynthesis > ribosome biogenesis > small ribosomal subunit (SSU) > SSU processome > pre-40S ribosomal subunit nuclear assembly > assembly factor (ENP1) (2):
- MD05G1209000
- MD10G1195400

Protein biosynthesis > ribosome biogenesis > small ribosomal subunit (SSU) > SSU processome > pre-40S ribosomal subunit nuclear assembly > assembly factor (UTP2/NOP14) (2):
MD13G1058900, MD16G1058200

Protein biosynthesis > ribosome biogenesis > small ribosomal subunit (SSU) > SSU processome > pre-40S ribosomal subunit nuclear assembly > assembly factor (Sof1) (2):
MD08G1220200, MD15G1410700

Protein biosynthesis > ribosome biogenesis > small ribosomal subunit (SSU) > SSU processome > pre-40S ribosomal subunit nuclear assembly > assembly factor (Rrp9/YAO1) (2):
MD05G1274300, MD10G1254000

Protein biosynthesis > ribosome biogenesis > small ribosomal subunit (SSU) > SSU processome > pre-40S ribosomal subunit nuclear assembly > assembly factor (RRP5) (4):
MD12G1051100, MD14G1049800, MD14G1050200, MD14G1050300
